# protein > postranslational modification;RNA > processing

Organism: Chlamydomonas reinhardtii
Source: MapMan bin assignment (MapMan 3, JGI v5.5)

protein > postranslational modification;RNA > processing > splicing (1):
- CHLRE_08g380600v5 (uncharacterized protein)

Parent bin: protein > postranslational modification;RNA
Child terms with annotated genes: protein > postranslational modification;RNA > processing > splicing (1)
